One subsystem of ecMitoYeast_batch (mitoYeast-GEM), a genome-scale metabolic model of Saccharomyces cerevisiae S288C: 374 reactions and 25 genes (part 1 of 3).

1. C-s24 sterol reductase (No1)
   ergosta-5,7,22,24(28)-tetraen-3beta-ol [endoplasmic reticulum] + H+ [endoplasmic reticulum] + NADPH [endoplasmic reticulum] + 0.00040219 holo_prot_P25340 [cytoplasm] → ergosterol [endoplasmic reticulum] + NADP(+) [endoplasmic reticulum]
   Genes: ERG4 [YGL012W]

2. lanosterol synthase (No1)
   (S)-2,3-epoxysqualene + 6.81441e-05 holo_prot_P38604 → lanosterol  (cytoplasm)
   Genes: ERG7 [YHR072W]

3. cytochrome P450 lanosterol 14-alpha-demethylase (NADP) (No1)
   2 H+ + lanosterol + 3 NADPH + 3 oxygen + 8.1699e-05 holo_prot_P10614 + 8.1699e-05 holo_prot_P16603 → 4,4-dimethyl-5alpha-cholesta-8,14,24-trien-3beta-ol + formate + 4 H2O + 3 NADP(+)  (cytoplasm)
   Genes: ERG11 [YHR007C] and NCP1 [YHR042W]

4. C-14 sterol reductase (No1)
   4,4-dimethyl-5alpha-cholesta-8,14,24-trien-3beta-ol + H+ + NADPH + 0.00429 holo_prot_P32462 → 14-demethyllanosterol + NADP(+)  (cytoplasm)
   Genes: ERG24 [YNL280C]

5. C-4 sterol methyl oxidase (4,4-dimethylzymosterol) (No1)
   14-demethyllanosterol + 3 H+ + 3 NADPH + 3 oxygen + 0.00066667 holo_prot_P53045 → 4beta-methylzymosterol-4alpha-carboxylic acid + 4 H2O + 3 NADP(+)  (cytoplasm)
   Genes: ERG25 [YGR060W]

6. C-3 sterol dehydrogenase (4-methylzymosterol) (No1)
   4beta-methylzymosterol-4alpha-carboxylic acid + NAD + 2.3304e-08 holo_prot_P53199 → 3-dehydro-4-methylzymosterol + CO2 + H+ + NADH  (cytoplasm)
   Genes: ERG26 [YGL001C]

7. C-3 sterol keto reductase (4-methylzymosterol) (No1)
   3-dehydro-4-methylzymosterol + H+ + NADPH + 0.00038052 holo_prot_Q12452 → 4alpha-methylzymosterol + NADP(+)  (cytoplasm)
   Genes: ERG27 [YLR100W]

8. C-4 methyl sterol oxidase (No1)
   4alpha-methylzymosterol + H+ + NADPH + oxygen + 0.00022222 holo_prot_P53045 → H2O + NADP(+) + zymosterol intermediate 1a  (cytoplasm)
   Genes: ERG25 [YGR060W]

9. C-3 sterol dehydrogenase (No1)
   NADP(+) + zymosterol intermediate 1c + 2.3304e-08 holo_prot_P53199 → CO2 + H+ + NADPH + zymosterol intermediate 2  (cytoplasm)
   Genes: ERG26 [YGL001C]

10. C-3 sterol keto reductase (zymosterol) (No1)
   H+ + NADPH + zymosterol intermediate 2 + 0.00038052 holo_prot_Q12452 → NADP(+) + zymosterol  (cytoplasm)
   Genes: ERG27 [YLR100W]

11. S-adenosyl-methionine delta-24-sterol-c-methyltransferase (No1)
   S-adenosyl-L-methionine + zymosterol + 0.025253 holo_prot_P25087 → fecosterol + H+ + S-adenosyl-L-homocysteine  (cytoplasm)
   Genes: ERG6 [YML008C]

12. C-8 sterol isomerase (No1)
   fecosterol + 1.6633e-08 holo_prot_P32352 → episterol  (cytoplasm)
   Genes: ERG2 [YMR202W]

13. C-5 sterol desaturase (No1)
   episterol + H+ + NADPH + oxygen + 0.018519 holo_prot_P32353 → ergosta-5,7,24(28)-trien-3beta-ol + 2 H2O + NADP(+)  (cytoplasm)
   Genes: ERG3 [YLR056W]

14. C-22 sterol desaturase (NADP) (No1)
   ergosta-5,7,24(28)-trien-3beta-ol + H+ + NADPH + oxygen + 0.018519 holo_prot_P54781 → ergosta-5,7,22,24(28)-tetraen-3beta-ol + 2 H2O + NADP(+)  (cytoplasm)
   Genes: ERG5 [YMR015C]

15. C-4 methyl sterol oxidase (No1)
   H+ + NADPH + oxygen + zymosterol intermediate 1a + 0.00022222 holo_prot_P53045 → 2 H2O + NADP(+) + zymosterol intermediate 1b  (cytoplasm)
   Genes: ERG25 [YGR060W]

16. C-4 methyl sterol oxidase (No1)
   H+ + NADPH + oxygen + zymosterol intermediate 1b + 0.00022222 holo_prot_P53045 → H2O + NADP(+) + zymosterol intermediate 1c  (cytoplasm)
   Genes: ERG25 [YGR060W]

17. squalene epoxidase (NAD) (No1)
   H+ [endoplasmic reticulum] + NADH [endoplasmic reticulum] + oxygen [endoplasmic reticulum] + squalene [endoplasmic reticulum] + 0.003655 holo_prot_P32476 [cytoplasm] → (S)-2,3-epoxysqualene [endoplasmic reticulum] + H2O [endoplasmic reticulum] + NAD [endoplasmic reticulum]
   Genes: ERG1 [YGR175C]

18. squalene epoxidase (NADP) (No1)
   H+ [endoplasmic reticulum] + NADPH [endoplasmic reticulum] + oxygen [endoplasmic reticulum] + squalene [endoplasmic reticulum] + 0.003655 holo_prot_P32476 [cytoplasm] → (S)-2,3-epoxysqualene [endoplasmic reticulum] + H2O [endoplasmic reticulum] + NADP(+) [endoplasmic reticulum]
   Genes: ERG1 [YGR175C]

19. squalene synthase (No1)
   2 farnesyl diphosphate + H+ + NADPH + 0.00016835 holo_prot_P29704 → 2 diphosphate + NADP(+) + squalene  (cytoplasm)
   Genes: ERG9 [YHR190W]

20. 1-acyl-sn-glycerol-3-phosphate acyltransferase (1-16:0, 2-18:1), lipid particle (arm)
   oleoyl-CoA + 1-acyl-sn-glycerol 3-phosphate (16:0) → pmet_r_2340  (lipid particle)
   Genes: SLC1 [YDL052C] or TGL4 [YKR089C] or TGL5 [YOR081C]

21. 1-acyl-sn-glycerol-3-phosphate acyltransferase (1-16:0, 2-18:1), lipid particle (No1)
   0.0037037 holo_prot_P33333 [cytoplasm] + pmet_r_2340 [lipid particle] → CoA [lipid particle] + phosphatidate (1-16:0, 2-18:1) [lipid particle]
   Genes: SLC1 [YDL052C]

22. 1-acyl-sn-glycerol-3-phosphate acyltransferase (1-16:0, 2-18:1), lipid particle (No2)
   2.2584e-05 holo_prot_P36165 [cytoplasm] + pmet_r_2340 [lipid particle] → CoA [lipid particle] + phosphatidate (1-16:0, 2-18:1) [lipid particle]
   Genes: TGL4 [YKR089C]

23. 1-acyl-sn-glycerol-3-phosphate acyltransferase (1-16:0, 2-18:1), lipid particle (No3)
   2.2584e-05 holo_prot_Q12043 [cytoplasm] + pmet_r_2340 [lipid particle] → CoA [lipid particle] + phosphatidate (1-16:0, 2-18:1) [lipid particle]
   Genes: TGL5 [YOR081C]

24. 1-acyl-sn-glycerol-3-phosphate acyltransferase (1-16:1, 2-18:1), lipid particle (arm)
   oleoyl-CoA + 1-acyl-sn-glycerol 3-phosphate (16:1) → pmet_r_2341  (lipid particle)
   Genes: SLC1 [YDL052C] or TGL4 [YKR089C] or TGL5 [YOR081C]

25. 1-acyl-sn-glycerol-3-phosphate acyltransferase (1-16:1, 2-18:1), lipid particle (No1)
   0.0037037 holo_prot_P33333 [cytoplasm] + pmet_r_2341 [lipid particle] → CoA [lipid particle] + phosphatidate (1-16:1, 2-18:1) [lipid particle]
   Genes: SLC1 [YDL052C]

26. 1-acyl-sn-glycerol-3-phosphate acyltransferase (1-16:1, 2-18:1), lipid particle (No2)
   2.2584e-05 holo_prot_P36165 [cytoplasm] + pmet_r_2341 [lipid particle] → CoA [lipid particle] + phosphatidate (1-16:1, 2-18:1) [lipid particle]
   Genes: TGL4 [YKR089C]

27. 1-acyl-sn-glycerol-3-phosphate acyltransferase (1-16:1, 2-18:1), lipid particle (No3)
   2.2584e-05 holo_prot_Q12043 [cytoplasm] + pmet_r_2341 [lipid particle] → CoA [lipid particle] + phosphatidate (1-16:1, 2-18:1) [lipid particle]
   Genes: TGL5 [YOR081C]

28. 1-acyl-sn-glycerol-3-phosphate acyltransferase (1-18:0, 2-18:1), lipid particle (arm)
   oleoyl-CoA + 1-acyl-sn-glycerol 3-phosphate (18:0) → pmet_r_2342  (lipid particle)
   Genes: SLC1 [YDL052C] or TGL4 [YKR089C] or TGL5 [YOR081C]

29. 1-acyl-sn-glycerol-3-phosphate acyltransferase (1-18:0, 2-18:1), lipid particle (No1)
   0.0037037 holo_prot_P33333 [cytoplasm] + pmet_r_2342 [lipid particle] → CoA [lipid particle] + phosphatidate (1-18:0, 2-18:1) [lipid particle]
   Genes: SLC1 [YDL052C]

30. 1-acyl-sn-glycerol-3-phosphate acyltransferase (1-18:0, 2-18:1), lipid particle (No2)
   2.2584e-05 holo_prot_P36165 [cytoplasm] + pmet_r_2342 [lipid particle] → CoA [lipid particle] + phosphatidate (1-18:0, 2-18:1) [lipid particle]
   Genes: TGL4 [YKR089C]

31. 1-acyl-sn-glycerol-3-phosphate acyltransferase (1-18:0, 2-18:1), lipid particle (No3)
   2.2584e-05 holo_prot_Q12043 [cytoplasm] + pmet_r_2342 [lipid particle] → CoA [lipid particle] + phosphatidate (1-18:0, 2-18:1) [lipid particle]
   Genes: TGL5 [YOR081C]

32. 1-acyl-sn-glycerol-3-phosphate acyltransferase (1-18:1, 2-18:1), lipid particle (arm)
   oleoyl-CoA + 1-acyl-sn-glycerol 3-phosphate (18:1) → pmet_r_2343  (lipid particle)
   Genes: SLC1 [YDL052C] or TGL4 [YKR089C] or TGL5 [YOR081C]

33. 1-acyl-sn-glycerol-3-phosphate acyltransferase (1-18:1, 2-18:1), lipid particle (No1)
   0.0037037 holo_prot_P33333 [cytoplasm] + pmet_r_2343 [lipid particle] → CoA [lipid particle] + phosphatidate (1-18:1, 2-18:1) [lipid particle]
   Genes: SLC1 [YDL052C]

34. 1-acyl-sn-glycerol-3-phosphate acyltransferase (1-18:1, 2-18:1), lipid particle (No2)
   2.2584e-05 holo_prot_P36165 [cytoplasm] + pmet_r_2343 [lipid particle] → CoA [lipid particle] + phosphatidate (1-18:1, 2-18:1) [lipid particle]
   Genes: TGL4 [YKR089C]

35. 1-acyl-sn-glycerol-3-phosphate acyltransferase (1-18:1, 2-18:1), lipid particle (No3)
   2.2584e-05 holo_prot_Q12043 [cytoplasm] + pmet_r_2343 [lipid particle] → CoA [lipid particle] + phosphatidate (1-18:1, 2-18:1) [lipid particle]
   Genes: TGL5 [YOR081C]

36. diacylglycerol acyltransferase (1-16:0, 2-16:1, 3-16:0), ER membrane (arm)
   palmitoyl-CoA + diglyceride (1-16:0, 2-16:1) → pmet_r_2368  (endoplasmic reticulum membrane)
   Genes: ARE1 [YCR048W] or ARE2 [YNR019W] or DGA1 [YOR245C]

37. diacylglycerol acyltransferase (1-16:0, 2-16:1, 3-16:0), ER membrane (No1)
   2.69e-08 holo_prot_P25628 [cytoplasm] + pmet_r_2368 [endoplasmic reticulum membrane] → CoA [endoplasmic reticulum membrane] + triglyceride (1-16:0, 2-16:1, 3-16:0) [endoplasmic reticulum membrane]
   Genes: ARE1 [YCR048W]

38. diacylglycerol acyltransferase (1-16:0, 2-16:1, 3-16:0), ER membrane (No2)
   2.69e-08 holo_prot_P53629 [cytoplasm] + pmet_r_2368 [endoplasmic reticulum membrane] → CoA [endoplasmic reticulum membrane] + triglyceride (1-16:0, 2-16:1, 3-16:0) [endoplasmic reticulum membrane]
   Genes: ARE2 [YNR019W]

39. diacylglycerol acyltransferase (1-16:0, 2-16:1, 3-16:0), ER membrane (No3)
   0.00030193 holo_prot_Q08650 [cytoplasm] + pmet_r_2368 [endoplasmic reticulum membrane] → CoA [endoplasmic reticulum membrane] + triglyceride (1-16:0, 2-16:1, 3-16:0) [endoplasmic reticulum membrane]
   Genes: DGA1 [YOR245C]

40. diacylglycerol acyltransferase (1-16:0, 2-18:1, 3-16:0), ER membrane (arm)
   palmitoyl-CoA + diglyceride (1-16:0, 2-18:1) → pmet_r_2369  (endoplasmic reticulum membrane)
   Genes: ARE1 [YCR048W] or ARE2 [YNR019W] or DGA1 [YOR245C]

41. diacylglycerol acyltransferase (1-16:0, 2-18:1, 3-16:0), ER membrane (No1)
   2.69e-08 holo_prot_P25628 [cytoplasm] + pmet_r_2369 [endoplasmic reticulum membrane] → CoA [endoplasmic reticulum membrane] + triglyceride (1-16:0, 2-18:1, 3-16:0) [endoplasmic reticulum membrane]
   Genes: ARE1 [YCR048W]

42. diacylglycerol acyltransferase (1-16:0, 2-18:1, 3-16:0), ER membrane (No2)
   2.69e-08 holo_prot_P53629 [cytoplasm] + pmet_r_2369 [endoplasmic reticulum membrane] → CoA [endoplasmic reticulum membrane] + triglyceride (1-16:0, 2-18:1, 3-16:0) [endoplasmic reticulum membrane]
   Genes: ARE2 [YNR019W]

43. diacylglycerol acyltransferase (1-16:0, 2-18:1, 3-16:0), ER membrane (No3)
   0.00030193 holo_prot_Q08650 [cytoplasm] + pmet_r_2369 [endoplasmic reticulum membrane] → CoA [endoplasmic reticulum membrane] + triglyceride (1-16:0, 2-18:1, 3-16:0) [endoplasmic reticulum membrane]
   Genes: DGA1 [YOR245C]

44. diacylglycerol acyltransferase (1-16:1, 2-16:1, 3-16:0), ER membrane (arm)
   palmitoyl-CoA + diglyceride (1-16:1, 2-16:1) → pmet_r_2370  (endoplasmic reticulum membrane)
   Genes: ARE1 [YCR048W] or ARE2 [YNR019W] or DGA1 [YOR245C]

45. diacylglycerol acyltransferase (1-16:1, 2-16:1, 3-16:0), ER membrane (No1)
   2.69e-08 holo_prot_P25628 [cytoplasm] + pmet_r_2370 [endoplasmic reticulum membrane] → CoA [endoplasmic reticulum membrane] + triglyceride (1-16:1, 2-16:1, 3-16:0) [endoplasmic reticulum membrane]
   Genes: ARE1 [YCR048W]

46. diacylglycerol acyltransferase (1-16:1, 2-16:1, 3-16:0), ER membrane (No2)
   2.69e-08 holo_prot_P53629 [cytoplasm] + pmet_r_2370 [endoplasmic reticulum membrane] → CoA [endoplasmic reticulum membrane] + triglyceride (1-16:1, 2-16:1, 3-16:0) [endoplasmic reticulum membrane]
   Genes: ARE2 [YNR019W]

47. diacylglycerol acyltransferase (1-16:1, 2-16:1, 3-16:0), ER membrane (No3)
   0.00030193 holo_prot_Q08650 [cytoplasm] + pmet_r_2370 [endoplasmic reticulum membrane] → CoA [endoplasmic reticulum membrane] + triglyceride (1-16:1, 2-16:1, 3-16:0) [endoplasmic reticulum membrane]
   Genes: DGA1 [YOR245C]

48. diacylglycerol acyltransferase (1-16:1, 2-18:1, 3-16:0), ER membrane (arm)
   palmitoyl-CoA + diglyceride (1-16:1, 2-18:1) → pmet_r_2371  (endoplasmic reticulum membrane)
   Genes: ARE1 [YCR048W] or ARE2 [YNR019W] or DGA1 [YOR245C]

49. diacylglycerol acyltransferase (1-16:1, 2-18:1, 3-16:0), ER membrane (No1)
   2.69e-08 holo_prot_P25628 [cytoplasm] + pmet_r_2371 [endoplasmic reticulum membrane] → CoA [endoplasmic reticulum membrane] + triglyceride (1-16:1, 2-18:1, 3-16:0) [endoplasmic reticulum membrane]
   Genes: ARE1 [YCR048W]

50. diacylglycerol acyltransferase (1-16:1, 2-18:1, 3-16:0), ER membrane (No2)
   2.69e-08 holo_prot_P53629 [cytoplasm] + pmet_r_2371 [endoplasmic reticulum membrane] → CoA [endoplasmic reticulum membrane] + triglyceride (1-16:1, 2-18:1, 3-16:0) [endoplasmic reticulum membrane]
   Genes: ARE2 [YNR019W]

51. diacylglycerol acyltransferase (1-16:1, 2-18:1, 3-16:0), ER membrane (No3)
   0.00030193 holo_prot_Q08650 [cytoplasm] + pmet_r_2371 [endoplasmic reticulum membrane] → CoA [endoplasmic reticulum membrane] + triglyceride (1-16:1, 2-18:1, 3-16:0) [endoplasmic reticulum membrane]
   Genes: DGA1 [YOR245C]

52. diacylglycerol acyltransferase (1-18:0, 2-16:1, 3-16:0), ER membrane (arm)
   palmitoyl-CoA + diglyceride (1-18:0, 2-16:1) → pmet_r_2372  (endoplasmic reticulum membrane)
   Genes: ARE1 [YCR048W] or ARE2 [YNR019W] or DGA1 [YOR245C]

53. diacylglycerol acyltransferase (1-18:0, 2-16:1, 3-16:0), ER membrane (No1)
   2.69e-08 holo_prot_P25628 [cytoplasm] + pmet_r_2372 [endoplasmic reticulum membrane] → CoA [endoplasmic reticulum membrane] + triglyceride (1-18:0, 2-16:1, 3-16:0) [endoplasmic reticulum membrane]
   Genes: ARE1 [YCR048W]

54. diacylglycerol acyltransferase (1-18:0, 2-16:1, 3-16:0), ER membrane (No2)
   2.69e-08 holo_prot_P53629 [cytoplasm] + pmet_r_2372 [endoplasmic reticulum membrane] → CoA [endoplasmic reticulum membrane] + triglyceride (1-18:0, 2-16:1, 3-16:0) [endoplasmic reticulum membrane]
   Genes: ARE2 [YNR019W]

55. diacylglycerol acyltransferase (1-18:0, 2-16:1, 3-16:0), ER membrane (No3)
   0.00030193 holo_prot_Q08650 [cytoplasm] + pmet_r_2372 [endoplasmic reticulum membrane] → CoA [endoplasmic reticulum membrane] + triglyceride (1-18:0, 2-16:1, 3-16:0) [endoplasmic reticulum membrane]
   Genes: DGA1 [YOR245C]

56. diacylglycerol acyltransferase (1-18:0, 2-18:1, 3-16:0), ER membrane (arm)
   palmitoyl-CoA + diglyceride (1-18:0, 2-18:1) → pmet_r_2373  (endoplasmic reticulum membrane)
   Genes: ARE1 [YCR048W] or ARE2 [YNR019W] or DGA1 [YOR245C]

57. diacylglycerol acyltransferase (1-18:0, 2-18:1, 3-16:0), ER membrane (No1)
   2.69e-08 holo_prot_P25628 [cytoplasm] + pmet_r_2373 [endoplasmic reticulum membrane] → CoA [endoplasmic reticulum membrane] + triglyceride (1-18:0, 2-18:1, 3-16:0) [endoplasmic reticulum membrane]
   Genes: ARE1 [YCR048W]

58. diacylglycerol acyltransferase (1-18:0, 2-18:1, 3-16:0), ER membrane (No2)
   2.69e-08 holo_prot_P53629 [cytoplasm] + pmet_r_2373 [endoplasmic reticulum membrane] → CoA [endoplasmic reticulum membrane] + triglyceride (1-18:0, 2-18:1, 3-16:0) [endoplasmic reticulum membrane]
   Genes: ARE2 [YNR019W]

59. diacylglycerol acyltransferase (1-18:0, 2-18:1, 3-16:0), ER membrane (No3)
   0.00030193 holo_prot_Q08650 [cytoplasm] + pmet_r_2373 [endoplasmic reticulum membrane] → CoA [endoplasmic reticulum membrane] + triglyceride (1-18:0, 2-18:1, 3-16:0) [endoplasmic reticulum membrane]
   Genes: DGA1 [YOR245C]

60. diacylglycerol acyltransferase (1-18:1, 2-16:1, 3-16:0), ER membrane (arm)
   palmitoyl-CoA + diglyceride (1-18:1, 2-16:1) → pmet_r_2374  (endoplasmic reticulum membrane)
   Genes: ARE1 [YCR048W] or ARE2 [YNR019W] or DGA1 [YOR245C]

61. diacylglycerol acyltransferase (1-18:1, 2-16:1, 3-16:0), ER membrane (No1)
   2.69e-08 holo_prot_P25628 [cytoplasm] + pmet_r_2374 [endoplasmic reticulum membrane] → CoA [endoplasmic reticulum membrane] + triglyceride (1-18:1, 2-16:1, 3-16:0) [endoplasmic reticulum membrane]
   Genes: ARE1 [YCR048W]

62. diacylglycerol acyltransferase (1-18:1, 2-16:1, 3-16:0), ER membrane (No2)
   2.69e-08 holo_prot_P53629 [cytoplasm] + pmet_r_2374 [endoplasmic reticulum membrane] → CoA [endoplasmic reticulum membrane] + triglyceride (1-18:1, 2-16:1, 3-16:0) [endoplasmic reticulum membrane]
   Genes: ARE2 [YNR019W]

63. diacylglycerol acyltransferase (1-18:1, 2-16:1, 3-16:0), ER membrane (No3)
   0.00030193 holo_prot_Q08650 [cytoplasm] + pmet_r_2374 [endoplasmic reticulum membrane] → CoA [endoplasmic reticulum membrane] + triglyceride (1-18:1, 2-16:1, 3-16:0) [endoplasmic reticulum membrane]
   Genes: DGA1 [YOR245C]

64. diacylglycerol acyltransferase (1-18:1, 2-18:1, 3-16:0), ER membrane (arm)
   palmitoyl-CoA + diglyceride (1-18:1, 2-18:1) → pmet_r_2375  (endoplasmic reticulum membrane)
   Genes: ARE1 [YCR048W] or ARE2 [YNR019W] or DGA1 [YOR245C]

65. diacylglycerol acyltransferase (1-18:1, 2-18:1, 3-16:0), ER membrane (No1)
   2.69e-08 holo_prot_P25628 [cytoplasm] + pmet_r_2375 [endoplasmic reticulum membrane] → CoA [endoplasmic reticulum membrane] + triglyceride (1-18:1, 2-18:1, 3-16:0) [endoplasmic reticulum membrane]
   Genes: ARE1 [YCR048W]

66. diacylglycerol acyltransferase (1-18:1, 2-18:1, 3-16:0), ER membrane (No2)
   2.69e-08 holo_prot_P53629 [cytoplasm] + pmet_r_2375 [endoplasmic reticulum membrane] → CoA [endoplasmic reticulum membrane] + triglyceride (1-18:1, 2-18:1, 3-16:0) [endoplasmic reticulum membrane]
   Genes: ARE2 [YNR019W]

67. diacylglycerol acyltransferase (1-18:1, 2-18:1, 3-16:0), ER membrane (No3)
   0.00030193 holo_prot_Q08650 [cytoplasm] + pmet_r_2375 [endoplasmic reticulum membrane] → CoA [endoplasmic reticulum membrane] + triglyceride (1-18:1, 2-18:1, 3-16:0) [endoplasmic reticulum membrane]
   Genes: DGA1 [YOR245C]

68. diacylglycerol acyltransferase (1-16:0, 2-16:1, 3-18:0), ER membrane (arm)
   stearoyl-CoA + diglyceride (1-16:0, 2-16:1) → pmet_r_2384  (endoplasmic reticulum membrane)
   Genes: ARE1 [YCR048W] or ARE2 [YNR019W] or DGA1 [YOR245C]

69. diacylglycerol acyltransferase (1-16:0, 2-16:1, 3-18:0), ER membrane (No1)
   2.69e-08 holo_prot_P25628 [cytoplasm] + pmet_r_2384 [endoplasmic reticulum membrane] → CoA [endoplasmic reticulum membrane] + triglyceride (1-16:0, 2-16:1, 3-18:0) [endoplasmic reticulum membrane]
   Genes: ARE1 [YCR048W]

70. diacylglycerol acyltransferase (1-16:0, 2-16:1, 3-18:0), ER membrane (No2)
   2.69e-08 holo_prot_P53629 [cytoplasm] + pmet_r_2384 [endoplasmic reticulum membrane] → CoA [endoplasmic reticulum membrane] + triglyceride (1-16:0, 2-16:1, 3-18:0) [endoplasmic reticulum membrane]
   Genes: ARE2 [YNR019W]

71. diacylglycerol acyltransferase (1-16:0, 2-16:1, 3-18:0), ER membrane (No3)
   0.00030193 holo_prot_Q08650 [cytoplasm] + pmet_r_2384 [endoplasmic reticulum membrane] → CoA [endoplasmic reticulum membrane] + triglyceride (1-16:0, 2-16:1, 3-18:0) [endoplasmic reticulum membrane]
   Genes: DGA1 [YOR245C]

72. diacylglycerol acyltransferase (1-16:0, 2-18:1, 3-18:0), ER membrane (arm)
   stearoyl-CoA + diglyceride (1-16:0, 2-18:1) → pmet_r_2385  (endoplasmic reticulum membrane)
   Genes: ARE1 [YCR048W] or ARE2 [YNR019W] or DGA1 [YOR245C]

73. diacylglycerol acyltransferase (1-16:0, 2-18:1, 3-18:0), ER membrane (No1)
   2.69e-08 holo_prot_P25628 [cytoplasm] + pmet_r_2385 [endoplasmic reticulum membrane] → CoA [endoplasmic reticulum membrane] + triglyceride (1-16:0, 2-18:1, 3-18:0) [endoplasmic reticulum membrane]
   Genes: ARE1 [YCR048W]

74. diacylglycerol acyltransferase (1-16:0, 2-18:1, 3-18:0), ER membrane (No2)
   2.69e-08 holo_prot_P53629 [cytoplasm] + pmet_r_2385 [endoplasmic reticulum membrane] → CoA [endoplasmic reticulum membrane] + triglyceride (1-16:0, 2-18:1, 3-18:0) [endoplasmic reticulum membrane]
   Genes: ARE2 [YNR019W]

75. diacylglycerol acyltransferase (1-16:0, 2-18:1, 3-18:0), ER membrane (No3)
   0.00030193 holo_prot_Q08650 [cytoplasm] + pmet_r_2385 [endoplasmic reticulum membrane] → CoA [endoplasmic reticulum membrane] + triglyceride (1-16:0, 2-18:1, 3-18:0) [endoplasmic reticulum membrane]
   Genes: DGA1 [YOR245C]

76. diacylglycerol acyltransferase (1-16:1, 2-16:1, 3-18:0), ER membrane (arm)
   stearoyl-CoA + diglyceride (1-16:1, 2-16:1) → pmet_r_2386  (endoplasmic reticulum membrane)
   Genes: ARE1 [YCR048W] or ARE2 [YNR019W] or DGA1 [YOR245C]

77. diacylglycerol acyltransferase (1-16:1, 2-16:1, 3-18:0), ER membrane (No1)
   2.69e-08 holo_prot_P25628 [cytoplasm] + pmet_r_2386 [endoplasmic reticulum membrane] → CoA [endoplasmic reticulum membrane] + triglyceride (1-16:1, 2-16:1, 3-18:0) [endoplasmic reticulum membrane]
   Genes: ARE1 [YCR048W]

78. diacylglycerol acyltransferase (1-16:1, 2-16:1, 3-18:0), ER membrane (No2)
   2.69e-08 holo_prot_P53629 [cytoplasm] + pmet_r_2386 [endoplasmic reticulum membrane] → CoA [endoplasmic reticulum membrane] + triglyceride (1-16:1, 2-16:1, 3-18:0) [endoplasmic reticulum membrane]
   Genes: ARE2 [YNR019W]

79. diacylglycerol acyltransferase (1-16:1, 2-16:1, 3-18:0), ER membrane (No3)
   0.00030193 holo_prot_Q08650 [cytoplasm] + pmet_r_2386 [endoplasmic reticulum membrane] → CoA [endoplasmic reticulum membrane] + triglyceride (1-16:1, 2-16:1, 3-18:0) [endoplasmic reticulum membrane]
   Genes: DGA1 [YOR245C]

80. diacylglycerol acyltransferase (1-16:1, 2-18:1, 3-18:0), ER membrane (arm)
   stearoyl-CoA + diglyceride (1-16:1, 2-18:1) → pmet_r_2387  (endoplasmic reticulum membrane)
   Genes: ARE1 [YCR048W] or ARE2 [YNR019W] or DGA1 [YOR245C]

81. diacylglycerol acyltransferase (1-16:1, 2-18:1, 3-18:0), ER membrane (No1)
   2.69e-08 holo_prot_P25628 [cytoplasm] + pmet_r_2387 [endoplasmic reticulum membrane] → CoA [endoplasmic reticulum membrane] + triglyceride (1-16:1, 2-18:1, 3-18:0) [endoplasmic reticulum membrane]
   Genes: ARE1 [YCR048W]

82. diacylglycerol acyltransferase (1-16:1, 2-18:1, 3-18:0), ER membrane (No2)
   2.69e-08 holo_prot_P53629 [cytoplasm] + pmet_r_2387 [endoplasmic reticulum membrane] → CoA [endoplasmic reticulum membrane] + triglyceride (1-16:1, 2-18:1, 3-18:0) [endoplasmic reticulum membrane]
   Genes: ARE2 [YNR019W]

83. diacylglycerol acyltransferase (1-16:1, 2-18:1, 3-18:0), ER membrane (No3)
   0.00030193 holo_prot_Q08650 [cytoplasm] + pmet_r_2387 [endoplasmic reticulum membrane] → CoA [endoplasmic reticulum membrane] + triglyceride (1-16:1, 2-18:1, 3-18:0) [endoplasmic reticulum membrane]
   Genes: DGA1 [YOR245C]

84. diacylglycerol acyltransferase (1-18:0, 2-16:1, 3-18:0), ER membrane (arm)
   stearoyl-CoA + diglyceride (1-18:0, 2-16:1) → pmet_r_2388  (endoplasmic reticulum membrane)
   Genes: ARE1 [YCR048W] or ARE2 [YNR019W] or DGA1 [YOR245C]

85. diacylglycerol acyltransferase (1-18:0, 2-16:1, 3-18:0), ER membrane (No1)
   2.69e-08 holo_prot_P25628 [cytoplasm] + pmet_r_2388 [endoplasmic reticulum membrane] → CoA [endoplasmic reticulum membrane] + triglyceride (1-18:0, 2-16:1, 3-18:0) [endoplasmic reticulum membrane]
   Genes: ARE1 [YCR048W]

86. diacylglycerol acyltransferase (1-18:0, 2-16:1, 3-18:0), ER membrane (No2)
   2.69e-08 holo_prot_P53629 [cytoplasm] + pmet_r_2388 [endoplasmic reticulum membrane] → CoA [endoplasmic reticulum membrane] + triglyceride (1-18:0, 2-16:1, 3-18:0) [endoplasmic reticulum membrane]
   Genes: ARE2 [YNR019W]

87. diacylglycerol acyltransferase (1-18:0, 2-16:1, 3-18:0), ER membrane (No3)
   0.00030193 holo_prot_Q08650 [cytoplasm] + pmet_r_2388 [endoplasmic reticulum membrane] → CoA [endoplasmic reticulum membrane] + triglyceride (1-18:0, 2-16:1, 3-18:0) [endoplasmic reticulum membrane]
   Genes: DGA1 [YOR245C]

88. diacylglycerol acyltransferase (1-18:0, 2-18:1, 3-18:0), ER membrane (arm)
   stearoyl-CoA + diglyceride (1-18:0, 2-18:1) → pmet_r_2389  (endoplasmic reticulum membrane)
   Genes: ARE1 [YCR048W] or ARE2 [YNR019W] or DGA1 [YOR245C]

89. diacylglycerol acyltransferase (1-18:0, 2-18:1, 3-18:0), ER membrane (No1)
   2.69e-08 holo_prot_P25628 [cytoplasm] + pmet_r_2389 [endoplasmic reticulum membrane] → CoA [endoplasmic reticulum membrane] + triglyceride (1-18:0, 2-18:1, 3-18:0) [endoplasmic reticulum membrane]
   Genes: ARE1 [YCR048W]

90. diacylglycerol acyltransferase (1-18:0, 2-18:1, 3-18:0), ER membrane (No2)
   2.69e-08 holo_prot_P53629 [cytoplasm] + pmet_r_2389 [endoplasmic reticulum membrane] → CoA [endoplasmic reticulum membrane] + triglyceride (1-18:0, 2-18:1, 3-18:0) [endoplasmic reticulum membrane]
   Genes: ARE2 [YNR019W]

91. diacylglycerol acyltransferase (1-18:0, 2-18:1, 3-18:0), ER membrane (No3)
   0.00030193 holo_prot_Q08650 [cytoplasm] + pmet_r_2389 [endoplasmic reticulum membrane] → CoA [endoplasmic reticulum membrane] + triglyceride (1-18:0, 2-18:1, 3-18:0) [endoplasmic reticulum membrane]
   Genes: DGA1 [YOR245C]

92. diacylglycerol acyltransferase (1-18:1, 2-16:1, 3-18:0), ER membrane (arm)
   stearoyl-CoA + diglyceride (1-18:1, 2-16:1) → pmet_r_2390  (endoplasmic reticulum membrane)
   Genes: ARE1 [YCR048W] or ARE2 [YNR019W] or DGA1 [YOR245C]

93. diacylglycerol acyltransferase (1-18:1, 2-16:1, 3-18:0), ER membrane (No1)
   2.69e-08 holo_prot_P25628 [cytoplasm] + pmet_r_2390 [endoplasmic reticulum membrane] → CoA [endoplasmic reticulum membrane] + triglyceride (1-18:1, 2-16:1, 3-18:0) [endoplasmic reticulum membrane]
   Genes: ARE1 [YCR048W]

94. diacylglycerol acyltransferase (1-18:1, 2-16:1, 3-18:0), ER membrane (No2)
   2.69e-08 holo_prot_P53629 [cytoplasm] + pmet_r_2390 [endoplasmic reticulum membrane] → CoA [endoplasmic reticulum membrane] + triglyceride (1-18:1, 2-16:1, 3-18:0) [endoplasmic reticulum membrane]
   Genes: ARE2 [YNR019W]

95. diacylglycerol acyltransferase (1-18:1, 2-16:1, 3-18:0), ER membrane (No3)
   0.00030193 holo_prot_Q08650 [cytoplasm] + pmet_r_2390 [endoplasmic reticulum membrane] → CoA [endoplasmic reticulum membrane] + triglyceride (1-18:1, 2-16:1, 3-18:0) [endoplasmic reticulum membrane]
   Genes: DGA1 [YOR245C]

96. diacylglycerol acyltransferase (1-18:1, 2-18:1, 3-18:0), ER membrane (arm)
   stearoyl-CoA + diglyceride (1-18:1, 2-18:1) → pmet_r_2391  (endoplasmic reticulum membrane)
   Genes: ARE1 [YCR048W] or ARE2 [YNR019W] or DGA1 [YOR245C]

97. diacylglycerol acyltransferase (1-18:1, 2-18:1, 3-18:0), ER membrane (No1)
   2.69e-08 holo_prot_P25628 [cytoplasm] + pmet_r_2391 [endoplasmic reticulum membrane] → CoA [endoplasmic reticulum membrane] + triglyceride (1-18:1, 2-18:1, 3-18:0) [endoplasmic reticulum membrane]
   Genes: ARE1 [YCR048W]

98. diacylglycerol acyltransferase (1-18:1, 2-18:1, 3-18:0), ER membrane (No2)
   2.69e-08 holo_prot_P53629 [cytoplasm] + pmet_r_2391 [endoplasmic reticulum membrane] → CoA [endoplasmic reticulum membrane] + triglyceride (1-18:1, 2-18:1, 3-18:0) [endoplasmic reticulum membrane]
   Genes: ARE2 [YNR019W]

99. diacylglycerol acyltransferase (1-18:1, 2-18:1, 3-18:0), ER membrane (No3)
   0.00030193 holo_prot_Q08650 [cytoplasm] + pmet_r_2391 [endoplasmic reticulum membrane] → CoA [endoplasmic reticulum membrane] + triglyceride (1-18:1, 2-18:1, 3-18:0) [endoplasmic reticulum membrane]
   Genes: DGA1 [YOR245C]

100. ergosteryl ester hydrolase (16:1), lipid particle (arm)
   ergosteryl palmitoleate + H2O → pmet_r_3252  (lipid particle)
   Genes: TGL1 [YKL140W] or YEH1 [YLL012W]

101. ergosteryl ester hydrolase (16:1), lipid particle (No1)
   0.079365 holo_prot_P34163 [cytoplasm] + pmet_r_3252 [lipid particle] → ergosterol [lipid particle] + H+ [lipid particle] + palmitoleate [lipid particle]
   Genes: TGL1 [YKL140W]

102. ergosteryl ester hydrolase (16:1), lipid particle (No2)
   0.079365 holo_prot_Q07804 [cytoplasm] + pmet_r_3252 [lipid particle] → ergosterol [lipid particle] + H+ [lipid particle] + palmitoleate [lipid particle]
   Genes: YEH1 [YLL012W]

103. ergosteryl ester hydrolase (18:1), lipid particle (arm)
   H2O + ergosteryl oleate → pmet_r_3253  (lipid particle)
   Genes: TGL1 [YKL140W] or YEH1 [YLL012W]

104. ergosteryl ester hydrolase (18:1), lipid particle (No1)
   0.079365 holo_prot_P34163 [cytoplasm] + pmet_r_3253 [lipid particle] → ergosterol [lipid particle] + H+ [lipid particle] + oleate [lipid particle]
   Genes: TGL1 [YKL140W]

105. ergosteryl ester hydrolase (18:1), lipid particle (No2)
   0.079365 holo_prot_Q07804 [cytoplasm] + pmet_r_3253 [lipid particle] → ergosterol [lipid particle] + H+ [lipid particle] + oleate [lipid particle]
   Genes: YEH1 [YLL012W]

106. TAG lipase (1-16:0, 2-16:1, 3-16:0), lipid particle (arm)
   triglyceride (1-16:0, 2-16:1, 3-16:0) + H2O → pmet_r_3264  (lipid particle)
   Genes: LDH1 [YBR204C] or TGL4 [YKR089C] or TGL3 [YMR313C] or TGL5 [YOR081C] or ATG15 [YCR068W]

107. TAG lipase (1-16:0, 2-16:1, 3-16:0), lipid particle (No1)
   2.2584e-05 holo_prot_P38139 [cytoplasm] + pmet_r_3264 [lipid particle] → H+ [lipid particle] + palmitate [lipid particle] + diglyceride (1-16:0, 2-16:1) [lipid particle]
   Genes: LDH1 [YBR204C]

108. TAG lipase (1-16:0, 2-16:1, 3-16:0), lipid particle (No2)
   2.2584e-05 holo_prot_P36165 [cytoplasm] + pmet_r_3264 [lipid particle] → H+ [lipid particle] + palmitate [lipid particle] + diglyceride (1-16:0, 2-16:1) [lipid particle]
   Genes: TGL4 [YKR089C]

109. TAG lipase (1-16:0, 2-16:1, 3-16:0), lipid particle (No3)
   2.2584e-05 holo_prot_P40308 [cytoplasm] + pmet_r_3264 [lipid particle] → H+ [lipid particle] + palmitate [lipid particle] + diglyceride (1-16:0, 2-16:1) [lipid particle]
   Genes: TGL3 [YMR313C]

110. TAG lipase (1-16:0, 2-16:1, 3-16:0), lipid particle (No4)
   2.2584e-05 holo_prot_Q12043 [cytoplasm] + pmet_r_3264 [lipid particle] → H+ [lipid particle] + palmitate [lipid particle] + diglyceride (1-16:0, 2-16:1) [lipid particle]
   Genes: TGL5 [YOR081C]

111. TAG lipase (1-16:0, 2-16:1, 3-16:0), lipid particle (No5)
   2.2584e-05 holo_prot_P25641 [cytoplasm] + pmet_r_3264 [lipid particle] → H+ [lipid particle] + palmitate [lipid particle] + diglyceride (1-16:0, 2-16:1) [lipid particle]
   Genes: ATG15 [YCR068W]

112. TAG lipase (1-16:0, 2-16:1, 3-16:1), lipid particle (arm)
   triglyceride (1-16:0, 2-16:1, 3-16:1) + H2O → pmet_r_3265  (lipid particle)
   Genes: LDH1 [YBR204C] or TGL4 [YKR089C] or TGL3 [YMR313C] or TGL5 [YOR081C]

113. TAG lipase (1-16:0, 2-16:1, 3-16:1), lipid particle (No1)
   2.2584e-05 holo_prot_P38139 [cytoplasm] + pmet_r_3265 [lipid particle] → H+ [lipid particle] + palmitoleate [lipid particle] + diglyceride (1-16:0, 2-16:1) [lipid particle]
   Genes: LDH1 [YBR204C]

114. TAG lipase (1-16:0, 2-16:1, 3-16:1), lipid particle (No2)
   2.2584e-05 holo_prot_P36165 [cytoplasm] + pmet_r_3265 [lipid particle] → H+ [lipid particle] + palmitoleate [lipid particle] + diglyceride (1-16:0, 2-16:1) [lipid particle]
   Genes: TGL4 [YKR089C]

115. TAG lipase (1-16:0, 2-16:1, 3-16:1), lipid particle (No3)
   2.2584e-05 holo_prot_P40308 [cytoplasm] + pmet_r_3265 [lipid particle] → H+ [lipid particle] + palmitoleate [lipid particle] + diglyceride (1-16:0, 2-16:1) [lipid particle]
   Genes: TGL3 [YMR313C]

116. TAG lipase (1-16:0, 2-16:1, 3-16:1), lipid particle (No4)
   2.2584e-05 holo_prot_Q12043 [cytoplasm] + pmet_r_3265 [lipid particle] → H+ [lipid particle] + palmitoleate [lipid particle] + diglyceride (1-16:0, 2-16:1) [lipid particle]
   Genes: TGL5 [YOR081C]

117. TAG lipase (1-16:0, 2-16:1, 3-18:0), lipid particle (arm)
   triglyceride (1-16:0, 2-16:1, 3-18:0) + H2O → pmet_r_3266  (lipid particle)
   Genes: LDH1 [YBR204C] or TGL4 [YKR089C] or TGL3 [YMR313C] or TGL5 [YOR081C]

118. TAG lipase (1-16:0, 2-16:1, 3-18:0), lipid particle (No1)
   2.2584e-05 holo_prot_P38139 [cytoplasm] + pmet_r_3266 [lipid particle] → H+ [lipid particle] + stearate [lipid particle] + diglyceride (1-16:0, 2-16:1) [lipid particle]
   Genes: LDH1 [YBR204C]

119. TAG lipase (1-16:0, 2-16:1, 3-18:0), lipid particle (No2)
   2.2584e-05 holo_prot_P36165 [cytoplasm] + pmet_r_3266 [lipid particle] → H+ [lipid particle] + stearate [lipid particle] + diglyceride (1-16:0, 2-16:1) [lipid particle]
   Genes: TGL4 [YKR089C]

120. TAG lipase (1-16:0, 2-16:1, 3-18:0), lipid particle (No3)
   2.2584e-05 holo_prot_P40308 [cytoplasm] + pmet_r_3266 [lipid particle] → H+ [lipid particle] + stearate [lipid particle] + diglyceride (1-16:0, 2-16:1) [lipid particle]
   Genes: TGL3 [YMR313C]

121. TAG lipase (1-16:0, 2-16:1, 3-18:0), lipid particle (No4)
   2.2584e-05 holo_prot_Q12043 [cytoplasm] + pmet_r_3266 [lipid particle] → H+ [lipid particle] + stearate [lipid particle] + diglyceride (1-16:0, 2-16:1) [lipid particle]
   Genes: TGL5 [YOR081C]

122. TAG lipase (1-16:0, 2-16:1, 3-18:1), lipid particle (arm)
   triglyceride (1-16:0, 2-16:1, 3-18:1) + H2O → pmet_r_3267  (lipid particle)
   Genes: LDH1 [YBR204C] or TGL4 [YKR089C] or TGL3 [YMR313C] or TGL5 [YOR081C]

123. TAG lipase (1-16:0, 2-16:1, 3-18:1), lipid particle (No1)
   2.2584e-05 holo_prot_P38139 [cytoplasm] + pmet_r_3267 [lipid particle] → H+ [lipid particle] + oleate [lipid particle] + diglyceride (1-16:0, 2-16:1) [lipid particle]
   Genes: LDH1 [YBR204C]

124. TAG lipase (1-16:0, 2-16:1, 3-18:1), lipid particle (No2)
   2.2584e-05 holo_prot_P36165 [cytoplasm] + pmet_r_3267 [lipid particle] → H+ [lipid particle] + oleate [lipid particle] + diglyceride (1-16:0, 2-16:1) [lipid particle]
   Genes: TGL4 [YKR089C]

125. TAG lipase (1-16:0, 2-16:1, 3-18:1), lipid particle (No3)
   2.2584e-05 holo_prot_P40308 [cytoplasm] + pmet_r_3267 [lipid particle] → H+ [lipid particle] + oleate [lipid particle] + diglyceride (1-16:0, 2-16:1) [lipid particle]
   Genes: TGL3 [YMR313C]

126. TAG lipase (1-16:0, 2-16:1, 3-18:1), lipid particle (No4)
   2.2584e-05 holo_prot_Q12043 [cytoplasm] + pmet_r_3267 [lipid particle] → H+ [lipid particle] + oleate [lipid particle] + diglyceride (1-16:0, 2-16:1) [lipid particle]
   Genes: TGL5 [YOR081C]

127. TAG lipase (1-16:1, 2-16:1, 3-16:0), lipid particle (arm)
   triglyceride (1-16:1, 2-16:1, 3-16:0) + H2O → pmet_r_3268  (lipid particle)
   Genes: LDH1 [YBR204C] or TGL4 [YKR089C] or TGL3 [YMR313C] or TGL5 [YOR081C]

128. TAG lipase (1-16:1, 2-16:1, 3-16:0), lipid particle (No1)
   2.2584e-05 holo_prot_P38139 [cytoplasm] + pmet_r_3268 [lipid particle] → H+ [lipid particle] + palmitate [lipid particle] + diglyceride (1-16:1, 2-16:1) [lipid particle]
   Genes: LDH1 [YBR204C]

Subsystem: Steroid biosynthesis